Organism: Rugosimonospora africana. Proteins placed by automatic annotation (unreviewed entries).

Member: molybdopterin molybdotransferase (EC 2.10.1.1). Genes: moeA (Raf01_07300, A0A8J3QKB4), Raf01_13430 (A0A8J3QM80), Raf01_43920 (A0A8J3QUU4)
  adenylyl-molybdopterin + molybdate = Mo-molybdopterin + AMP + H(+) [RHEA:35047]
Member: GTP 3',8-cyclase (EC 4.1.99.22). Genes: moaA (Raf01_13330, A0A8J3QQ70)
  GTP + AH2 + S-adenosyl-L-methionine = (8S)-3',8-cyclo-7,8-dihydroguanosine 5'-triphosphate + 5'-deoxyadenosine + L-methionine + A + H(+) [RHEA:49576]
Member: cyclic pyranopterin monophosphate synthase (EC 4.6.1.17). Genes: moaC (Raf01_13450, A0A8J3QLI6)
  (8S)-3',8-cyclo-7,8-dihydroguanosine 5'-triphosphate = cyclic pyranopterin phosphate + diphosphate [RHEA:49580]

Pathway: molybdopterin biosynthesis (cofactor biosynthesis) in Rugosimonospora africana.
